Organism: Vombatus ursinus. Proteins placed by automatic annotation (unreviewed entries).

Sub-pathway: S-adenosyl-L-methionine from L-methionine
Step 1 of 1: methionine adenosyltransferase (EC 2.5.1.6). Genes: MAT2A (A0A4X2KPF3), MAT1A (A0A4X2L567)
  L-methionine + ATP + H2O = S-adenosyl-L-methionine + phosphate + diphosphate [RHEA:21080]

Not placed at a step:
Other members. Genes: MAT2B (A0A4X2JWS6)

Pathway: S-adenosyl-L-methionine biosynthesis (amino-acid biosynthesis) in Vombatus ursinus.
